# TCP2 targets

Organism: Arabidopsis thaliana
Source: PlantRegMap
Method: promoter scan with the factor's binding motif, no further support

Genes with the motif in their promoter (115):
ADT2, AILP1, AOC3, AT1G01453, AT1G03710, AT1G04150, AT1G05780, AT1G07520, AT1G09995, AT1G13840, AT1G19070, AT1G21380, AT1G24575, AT1G32010, AT1G32260, AT1G33250, AT1G33810, AT1G60095, AT1G66290, AT1G73430, AT2G11015, AT2G14520, AT2G18520, AT2G23890, AT2G24480,
AT2G24860, AT2G27402, AT2G29500, AT2G29510, AT2G32520, AT2G45460, AT2G46540, AT3G01930, AT3G04850, AT3G07190, AT3G07620, AT3G12150, AT3G12290, AT3G13226, AT3G14750, AT3G16565, AT3G24780, AT3G44690, AT3G51870, AT3G52860, AT3G57060, AT3G57062, AT3G60380, AT4G01590, AT4G01593,
AT4G02530, AT4G08035, AT4G16630, AT4G17560, AT4G20390, AT4G22090, AT4G24290, AT4G26730, AT4G28240, AT5G03944, AT5G07340, AT5G16250, AT5G19290, AT5G23700, AT5G35730, AT5G38190, AT5G41940, AT5G42591, AT5G47430, AT5G47435, AT5G48550, AT5G51620, AT5G53940, AT5G61170, AT5G66480,
ATERDJ3B, BEE3, CAMBP25, CDKD1;1, CDT1B, CRR7, CYP71A26, DEG2, DMS11, ECA2, ELF9, emb2734, EMB2794, Fes1B, G3Pp4, G4, GRF3, GTE2, HHP4, ICS2, KEA3, OASA2, OFP1, PAD1, PCME,
PPX1, RBR1, RPN1A, RPP13, RPS15, SBI1, SPIK, SPPL2, TIP2;2, TTN10, WRKY67, XCP2, XIH, XTH17, XTH18

Transcription factor gene: AT4G18390
Family: TCP
Product: TEOSINTE BRANCHED 1, cycloidea and PCF transcription factor 2
